AGORA2 Streptococcus pasteurianus ATCC 43144: Arginine and proline metabolism
Organism: Streptococcus pasteurianus ATCC 43144
15 reactions and 13 genes.

1. 5-deoxyadenosine nuclosidase (5DOAN)
   5-Deoxyadenosine + H2O -> 5-deoxyribose + Adenine  (cytosol)

2. acetylornithine transaminase (ACOTA), EC 2.6.1.11
   N(2)-acetyl-L-ornithine + 2-Oxoglutarate <-> 2-acetamido-5-oxopentanoate + L-glutamate  (cytosol)
   Genes: SGPB_RS03100
   MetaNetX MNXR30610

3. glutamate 5-kinase (GLU5K), EC 2.7.2.11
   ATP + L-glutamate -> ADP + L-Glutamate 5-phosphate  (cytosol)
   Genes: SGPB_RS02060
   MetaNetX MNXR32778

4. Glutamate-5-semialdehyde dehydrogenase, reversible (G5SDr), EC 1.2.1.41
   L-Glutamate 5-phosphate + H+ + NADPH <-> L-Glutamate 5-semialdehyde + NADP+ + phosphate  (cytosol)
   Genes: SGPB_RS02065
   MetaNetX MNXR2454

5. ornithine transacetylase (ORNTAC), EC 2.3.1.35
   N(2)-acetyl-L-ornithine + L-glutamate <-> N-acetyl-L-glutamate(2-) + Ornithine  (cytosol)
   Genes: SGPB_RS03090
   MetaNetX MNXR32051

6. acetylglutamate kinase (ACGK), EC 2.7.2.8
   N-acetyl-L-glutamate(2-) + ATP -> N-acetyl-L-gamma-glutamyl phosphate(3-) + ADP  (cytosol)
   Genes: SGPB_RS03095
   MetaNetX MNXR382

7. amidase (AMID), EC 3.5.1.4
   4-Guanidinobutanamide + H2O -> 4-Guanidinobutanoate + Ammonium  (cytosol)
   Genes: SGPB_RS03075
   MetaNetX MNXR81677

8. amidase (AMID2), EC 3.5.1.4
   H2O + 2-Phenylacetamide -> Ammonium + phenylacetate  (cytosol)
   Genes: SGPB_RS03075
   MetaNetX MNXR81678

9. amidase (AMID4), EC 3.5.1.4
   Acetamide + H2O -> Acetate + Ammonium  (cytosol)
   Genes: SGPB_RS03075
   MetaNetX MNXR81680

10. amidase (AMID5), EC 3.5.1.4
   Acrylamide + H2O -> acrylate + Ammonium  (cytosol)
   Genes: SGPB_RS03075
   MetaNetX MNXR81681

11. L-Erythro-4-Hydroxyglutamate:2-Oxoglutarate Aminotransferase (EHGLAT), EC 2.6.1.1
   2-Oxoglutarate + erythro-4-hydroxy-L-glutamate(1-) -> 4-hydroxy-2-oxoglutarate(2-) + L-glutamate  (cytosol)
   Genes: SGPB_RS04030 or SGPB_RS06755 or SGPB_RS07155
   MetaNetX MNXR33771

12. 2-dehydro-3-deoxy-phosphogluconate aldolase (DDPGA), EC 4.1.2.14
   4-hydroxy-2-oxoglutarate(2-) <-> glyoxylate + Pyruvate  (cytosol)
   Genes: (SGPB_RS05055 or SGPB_RS09700) and (SGPB_RS05055 or SGPB_RS09700)
   MetaNetX MNXR1487

13. methylthioadenosine nucleosidase (MTAN), EC 3.2.2.16
   5-Methylthioadenosine + H2O -> 5-Methylthio-D-ribose + Adenine  (cytosol)
   Genes: SGPB_RS07865 and SGPB_RS07865
   MetaNetX MNXR3638

14. L-ProlineNADP+ 5-oxidoreductase (P5CRyr), EC 1.5.1.2
   NADP+ + L-proline <-> 1-Pyrroline-5-carboxylate + 2 H+ + NADPH  (cytosol)
   Genes: SGPB_RS00670
   MetaNetX MNXR7299

15. L-ProlineNAD+ 5-Oxidoreductase (PRO1x), EC 1.5.1.2, 1.5.99.8
   NAD+ + L-proline -> 1-Pyrroline-5-carboxylate + 2 H+ + NADH  (cytosol)
   Genes: SGPB_RS00670
   Rhea 14108; KEGG R01248; MetaNetX MNXR102303